Urate degradation in Boseongicola aestuarii

Class: Purine metabolism. Proteins placed by automatic annotation (unreviewed entries).

Other members. Genes: uao (BOA8489_01926, A0A238J0G7)
